Organism: Arabidopsis thaliana
Source: MapMan bin assignment (MapMan store resource 532)

Genes assigned to this bin (1):
- NRPB1 (RNA polymerase II large subunit)

MapMan bin: RNA biosynthesis > DNA-dependent RNA polymerase complexes > RNA polymerase II complex > subunit NRPB1
Identifier: 15.1.2.1
Parent bin: RNA biosynthesis > DNA-dependent RNA polymerase complexes > RNA polymerase II complex
